# D-Amino acid metabolism - Marinobacterium iners
KEGG pathway mgeo00470
Organism: Marinobacterium iners (Prokaryotes > Bacteria > other Gammaproteobacteria > Marinobacterium)
Genes are placed on KEGG's reference pathway by orthology. The organism may not use every step.
Class: Metabolism > Metabolism of other amino acids

[Reactions]
- D-Ornithine <=> 5-Amino-2-oxopentanoic acid. D-Ornithine + 2-Oxo acid <=> 5-Amino-2-oxopentanoic acid + D-Amino acid (R02459, EC 2.6.1.21). Catalysed by D-alanine transaminase: CFI10_02140.
- D-Arginine <=> 5-Guanidino-2-oxopentanoate. D-Arginine + 2-Oxo acid <=> 5-Guanidino-2-oxopentanoate + D-Amino acid (R02924, EC 2.6.1.21). Catalysed by D-alanine transaminase: CFI10_02140.
- L-Alanine <=> D-Alanine (R00401, EC 5.1.1.1). Catalysed by alanine racemase: alr (CFI10_13350).
- D-Alanine <=> Pyruvate. D-Alanine + 2-Oxoglutarate <=> Pyruvate + D-Glutamate (R01148, EC 2.6.1.21). Catalysed by D-alanine transaminase: CFI10_02140.
- D-Alanine => D-Alanyl-D-alanine. ATP + 2 D-Alanine <=> ADP + Orthophosphate + D-Alanyl-D-alanine (R01150, EC 6.3.2.4). Catalysed by D-alanine-D-alanine ligase: CFI10_06465.
- D-Alanine <=> Pyruvate. D-Amino acid + Pyruvate <=> 2-Oxo acid + D-Alanine (R01344, EC 2.6.1.21). Catalysed by D-alanine transaminase: CFI10_02140.
- D-Glutamate => UDP-N-acetylmuramoyl-L-alanyl-D-glutamate. ATP + UDP-N-acetylmuramoyl-L-alanine + D-Glutamate <=> ADP + Orthophosphate + UDP-N-acetylmuramoyl-L-alanyl-D-glutamate (R02783, EC 6.3.2.9). Catalysed by UDP-N-acetylmuramoylalanine--D-glutamate ligase: CFI10_06445.
- L-Glutamate <=> D-Glutamate (R00260, EC 5.1.1.3). Catalysed by glutamate racemase: CFI10_14155.
- D-Phenylalanine => Phenylpyruvate. D-Phenylalanine + H2O + Quinone <=> Phenylpyruvate + Ammonia + Hydroquinone (R01374, EC 1.4.5.1). Catalysed by D-amino-acid dehydrogenase: CFI10_13360.
- D-Phenylalanine <=> Phenylpyruvate. D-Phenylalanine + 2-Oxoglutarate <=> Phenylpyruvate + D-Glutamate (R01582, EC 2.6.1.21). Catalysed by D-alanine transaminase: CFI10_02140.
- LL-2,6-Diaminoheptanedioate <=> meso-2,6-Diaminoheptanedioate (R02735, EC 5.1.1.7). Catalysed by diaminopimelate epimerase: CFI10_18075.
- meso-2,6-Diaminoheptanedioate => L-Lysine. meso-2,6-Diaminoheptanedioate <=> L-Lysine + CO2 (R00451, EC 4.1.1.20). Catalysed by diaminopimelate decarboxylase: lysA (CFI10_18080).
- D-Lysine => 6-Amino-2-oxohexanoate. D-Lysine + 2-Oxo acid <=> 6-Amino-2-oxohexanoate + D-Amino acid (R02851, EC 2.6.1.21). Catalysed by D-alanine transaminase: CFI10_02140.
